[NiFe] hydrogenase maturation in Methanococcoides methylutens MM1

Class: Protein modification. Proteins placed by automatic annotation (unreviewed entries).

Member. Genes: MCMEM_1331 (A0A0E3X1L6)
  C-terminal L-cysteinyl-[HypE protein] + carbamoyl phosphate + ATP + H2O = C-terminal S-carboxamide-L-cysteinyl-[HypE protein] + AMP + phosphate + diphosphate + H(+) [RHEA:55636]
